Valine, leucine and isoleucine biosynthesis - Gracilinema caldarium
KEGG pathway scd00290
Organism: Gracilinema caldarium (Prokaryotes > Bacteria > Spirochaetota > Gracilinema)
Derived from the reference map by orthology, which does not show that the pathway is active here.
Class: Metabolism > Amino acid metabolism

## Valine/isoleucine biosynthesis, pyruvate => valine / 2-oxobutanoate => isoleucine (module M00019, complete in this genome)
(1) Pyruvate => (S)-2-Acetolactate. (S)-2-Acetolactate + CO2 <=> 2 Pyruvate (R00226, EC 2.2.1.6). Catalysed by acetolactate synthase I/II/III large subunit: Spica_2671, Spica_2690; acetolactate synthase I/III small subunit: Spica_2677, Spica_2691.
(2) (S)-2-Acetolactate <=> 3-Hydroxy-3-methyl-2-oxobutanoic acid (R05071, EC 1.1.1.86). Catalysed by ketol-acid reductoisomerase: Spica_2676.
(3) 3-Hydroxy-3-methyl-2-oxobutanoic acid <=> (R)-2,3-Dihydroxy-3-methylbutanoate. (R)-2,3-Dihydroxy-3-methylbutanoate + NADP+ <=> 3-Hydroxy-3-methyl-2-oxobutanoic acid + NADPH + H+ (R04440, EC 1.1.1.86). Catalysed by ketol-acid reductoisomerase: Spica_2676.
  Alternative to steps 2-3: (S)-2-Acetolactate => (R)-2,3-Dihydroxy-3-methylbutanoate. (R)-2,3-Dihydroxy-3-methylbutanoate + NADP+ <=> (S)-2-Acetolactate + NADPH + H+ (R04439, EC 1.1.1.86). Catalysed by ketol-acid reductoisomerase: Spica_2676.
(4) (R)-2,3-Dihydroxy-3-methylbutanoate => 3-Methyl-2-oxobutanoic acid. (R)-2,3-Dihydroxy-3-methylbutanoate <=> 3-Methyl-2-oxobutanoic acid + H2O (R04441, EC 4.2.1.9). Catalysed by dihydroxy-acid dehydratase: Spica_2672, Spica_2687.
(5) 3-Methyl-2-oxobutanoic acid => L-Valine. L-Valine + 2-Oxoglutarate <=> 3-Methyl-2-oxobutanoic acid + L-Glutamate (R01214, EC 2.6.1.42). Catalysed by branched-chain amino acid aminotransferase: Spica_2392.
(6) New starting compound: 2-Oxobutanoate => (S)-2-Aceto-2-hydroxybutanoate. Pyruvate + 2-Oxobutanoate <=> (S)-2-Aceto-2-hydroxybutanoate + CO2 (R08648, EC 2.2.1.6). Catalysed by acetolactate synthase I/II/III large subunit: Spica_2671, Spica_2690; acetolactate synthase I/III small subunit: Spica_2677, Spica_2691.
(7) (S)-2-Aceto-2-hydroxybutanoate <=> (R)-3-Hydroxy-3-methyl-2-oxopentanoate (R05069, EC 1.1.1.86). Catalysed by ketol-acid reductoisomerase: Spica_2676.
(8) (R)-3-Hydroxy-3-methyl-2-oxopentanoate <=> (R)-2,3-Dihydroxy-3-methylpentanoate. (R)-2,3-Dihydroxy-3-methylpentanoate + NADP+ <=> (R)-3-Hydroxy-3-methyl-2-oxopentanoate + NADPH + H+ (R05068, EC 1.1.1.86). Catalysed by ketol-acid reductoisomerase: Spica_2676.
(9) (R)-2,3-Dihydroxy-3-methylpentanoate => (S)-3-Methyl-2-oxopentanoic acid. (R)-2,3-Dihydroxy-3-methylpentanoate <=> (S)-3-Methyl-2-oxopentanoic acid + H2O (R05070, EC 4.2.1.9). Catalysed by dihydroxy-acid dehydratase: Spica_2672, Spica_2687.
(10) (S)-3-Methyl-2-oxopentanoic acid => L-Isoleucine. L-Isoleucine + 2-Oxoglutarate <=> (S)-3-Methyl-2-oxopentanoic acid + L-Glutamate (R02199, EC 2.6.1.42). Catalysed by branched-chain amino acid aminotransferase: Spica_2392.

## Leucine biosynthesis, 2-oxoisovalerate => 2-oxoisocaproate (module M00432, complete in this genome)
(1) 3-Methyl-2-oxobutanoic acid + Acetyl-CoA => alpha-Isopropylmalate. alpha-Isopropylmalate + CoA <=> Acetyl-CoA + 3-Methyl-2-oxobutanoic acid + H2O (R01213, EC 2.3.3.13). Catalysed by 2-isopropylmalate synthase: Spica_2674, Spica_2675.
(2) alpha-Isopropylmalate <=> (2R,3S)-3-Isopropylmalate. alpha-Isopropylmalate <=> 2-Isopropylmaleate + H2O (R03968, EC 4.2.1.33). Catalysed by 3-isopropylmalate/(R)-2-methylmalate dehydratase large subunit: Spica_0939, Spica_2688; 3-isopropylmalate/(R)-2-methylmalate dehydratase small subunit: Spica_0940, Spica_2689. Then: (2R,3S)-3-Isopropylmalate <=> 2-Isopropylmaleate + H2O (R04001, EC 4.2.1.33). Catalysed by 3-isopropylmalate/(R)-2-methylmalate dehydratase large subunit: Spica_0939, Spica_2688; 3-isopropylmalate/(R)-2-methylmalate dehydratase small subunit: Spica_0940, Spica_2689.
(3) (2R,3S)-3-Isopropylmalate => 4-Methyl-2-oxopentanoate. (2R,3S)-3-Isopropylmalate + NAD+ <=> (2S)-2-Isopropyl-3-oxosuccinate + NADH + H+ (R04426, EC 1.1.1.85). Catalysed by 3-isopropylmalate dehydrogenase: Spica_2673. Then: 4-Methyl-2-oxopentanoate + CO2 <=> (2S)-2-Isopropyl-3-oxosuccinate (R01652). Non-enzymatic.

## Isoleucine biosynthesis, pyruvate => 2-oxobutanoate (module M00535, partly present)
(1) Pyruvate => (R)-2-Methylmalate. Reaction R07399. No gene is listed for this step.
(2) (R)-2-Methylmalate => 2-Methylmaleate. (R)-2-Methylmalate <=> 2-Methylmaleate + H2O (R03896, EC 4.2.1.35). Catalysed by 3-isopropylmalate/(R)-2-methylmalate dehydratase large subunit: Spica_0939, Spica_2688; 3-isopropylmalate/(R)-2-methylmalate dehydratase small subunit: Spica_0940, Spica_2689.
(3) 2-Methylmaleate => D-erythro-3-Methylmalate. 2-Methylmaleate + H2O <=> D-erythro-3-Methylmalate (R03898, EC 4.2.1.35). Catalysed by 3-isopropylmalate/(R)-2-methylmalate dehydratase large subunit: Spica_0939, Spica_2688; 3-isopropylmalate/(R)-2-methylmalate dehydratase small subunit: Spica_0940, Spica_2689.
(4) D-erythro-3-Methylmalate => 2-Oxobutanoate. 2-Oxobutanoate + CO2 + NADH + H+ <=> D-erythro-3-Methylmalate + NAD+ (R00994, EC 1.1.1.85). Catalysed by 3-isopropylmalate dehydrogenase: Spica_2673.

## Further reactions
  3-Methyl-2-oxobutanoic acid <=> L-Valine. L-Valine + Pyruvate <=> 3-Methyl-2-oxobutanoic acid + L-Alanine (R01215, EC 2.6.1.66). Catalysed by alanine-synthesizing transaminase: Spica_1216.
  L-Leucine <=> 4-Methyl-2-oxopentanoate. L-Leucine + 2-Oxoglutarate <=> 4-Methyl-2-oxopentanoate + L-Glutamate (R01090, EC 2.6.1.42). Catalysed by branched-chain amino acid aminotransferase: Spica_2392.

## Modules complete in this genome
  Valine/isoleucine biosynthesis, pyruvate => valine / 2-oxobutanoate => isoleucine (M00019)
  Leucine biosynthesis, 2-oxoisovalerate => 2-oxoisocaproate (M00432)
